Fatty acid biosynthesis in Donacobius atricapilla

Class: Lipid metabolism. Proteins placed by automatic annotation (unreviewed entries).

Member: 3-hydroxyacyl-[acyl-carrier-protein] dehydratase (EC 4.2.1.59); 3-oxoacyl-[acyl-carrier-protein] reductase (EC 1.1.1.100); beta-ketoacyl-[acyl-carrier-protein] synthase I (EC 2.3.1.41); [acyl-carrier-protein] S-malonyltransferase (EC 2.3.1.39); enoyl-[acyl-carrier-protein] reductase (NADPH, Re-specific) (EC 1.3.1.39); enoyl-[acyl-carrier-protein] reductase (EC 1.3.1.104); oleoyl-[acyl-carrier-protein] hydrolase (EC 3.1.2.14); [acyl-carrier-protein] S-acetyltransferase (EC 2.3.1.38). Genes: Fasn (DONATR_R14596, A0A851J4M1)
  a (3R)-hydroxyacyl-[ACP] = a (2E)-enoyl-[ACP] + H2O [RHEA:13097]
  (3R)-hydroxydecanoyl-[ACP] = (2E)-decenoyl-[ACP] + H2O [RHEA:41860]
  a (3R)-hydroxyacyl-[ACP] + NADP(+) = a 3-oxoacyl-[ACP] + NADPH + H(+) [RHEA:17397]
  a fatty acyl-[ACP] + malonyl-[ACP] + H(+) = a 3-oxoacyl-[ACP] + holo-[ACP] + CO2 [RHEA:22836]
  holo-[ACP] + malonyl-CoA = malonyl-[ACP] + CoA [RHEA:41792]
  dodecanoyl-[ACP] + malonyl-[ACP] + H(+) = 3-oxotetradecanoyl-[ACP] + holo-[ACP] + CO2 [RHEA:41884]
  hexanoyl-[ACP] + malonyl-[ACP] + H(+) = 3-oxooctanoyl-[ACP] + holo-[ACP] + CO2 [RHEA:41836]
  octanoyl-[ACP] + malonyl-[ACP] + H(+) = 3-oxodecanoyl-[ACP] + holo-[ACP] + CO2 [RHEA:41852]
  decanoyl-[ACP] + malonyl-[ACP] + H(+) = 3-oxododecanoyl-[ACP] + holo-[ACP] + CO2 [RHEA:41868]
  tetradecanoyl-[ACP] + malonyl-[ACP] + H(+) = 3-oxohexadecanoyl-[ACP] + holo-[ACP] + CO2 [RHEA:41900]
  butanoyl-[ACP] + malonyl-[ACP] + H(+) = 3-oxohexanoyl-[ACP] + holo-[ACP] + CO2 [RHEA:41820]
  a 2,3-saturated acyl-[ACP] + NADP(+) = a (2E)-enoyl-[ACP] + NADPH + H(+) [RHEA:22564]
  (3R)-hydroxyhexadecanoyl-[ACP] = (2E)-hexadecenoyl-[ACP] + H2O [RHEA:41908]
  3-oxohexadecanoyl-[ACP] + NADPH + H(+) = (3R)-hydroxyhexadecanoyl-[ACP] + NADP(+) [RHEA:41904]
  3-oxooctanoyl-[ACP] + NADPH + H(+) = (3R)-hydroxyoctanoyl-[ACP] + NADP(+) [RHEA:41840]
  (3R)-hydroxydodecanoyl-[ACP] = (2E)-dodecenoyl-[ACP] + H2O [RHEA:41876]
  (3R)-hydroxyoctanoyl-[ACP] = (2E)-octenoyl-[ACP] + H2O [RHEA:41844]
  (2E)-butenoyl-[ACP] + NADPH + H(+) = butanoyl-[ACP] + NADP(+) [RHEA:41812]
  (3R)-hydroxytetradecanoyl-[ACP] = (2E)-tetradecenoyl-[ACP] + H2O [RHEA:41892]
  3-oxobutanoyl-[ACP] + NADPH + H(+) = (3R)-hydroxybutanoyl-[ACP] + NADP(+) [RHEA:41804]
  (3R)-hydroxybutanoyl-[ACP] = (2E)-butenoyl-[ACP] + H2O [RHEA:41808]
  3-oxohexanoyl-[ACP] + NADPH + H(+) = (3R)-hydroxyhexanoyl-[ACP] + NADP(+) [RHEA:41824]
  hexadecanoyl-[ACP] + malonyl-[ACP] + H(+) = 3-oxooctadecanoyl-[ACP] + holo-[ACP] + CO2 [RHEA:41916]
  (3R)-hydroxyhexanoyl-[ACP] = (2E)-hexenoyl-[ACP] + H2O [RHEA:41828]
  3-oxodecanoyl-[ACP] + NADPH + H(+) = (3R)-hydroxydecanoyl-[ACP] + NADP(+) [RHEA:41856]
  (2E)-octadecenoyl-[ACP] + NADPH + H(+) = octadecanoyl-[ACP] + NADP(+) [RHEA:41928]
  acetyl-[ACP] + malonyl-[ACP] + H(+) = 3-oxobutanoyl-[ACP] + holo-[ACP] + CO2 [RHEA:41800]
  3-oxotetradecanoyl-[ACP] + NADPH + H(+) = (3R)-hydroxytetradecanoyl-[ACP] + NADP(+) [RHEA:41888]
  3-oxododecanoyl-[ACP] + NADPH + H(+) = (3R)-hydroxydodecanoyl-[ACP] + NADP(+) [RHEA:41872]
  (2E)-tetradecenoyl-[ACP] + NADPH + H(+) = tetradecanoyl-[ACP] + NADP(+) [RHEA:41896]
  (2E)-decenoyl-[ACP] + NADPH + H(+) = decanoyl-[ACP] + NADP(+) [RHEA:41864]
  (2E)-dodecenoyl-[ACP] + NADPH + H(+) = dodecanoyl-[ACP] + NADP(+) [RHEA:41880]
  (2E)-hexenoyl-[ACP] + NADPH + H(+) = hexanoyl-[ACP] + NADP(+) [RHEA:41832]
  (2E)-hexadecenoyl-[ACP] + NADPH + H(+) = hexadecanoyl-[ACP] + NADP(+) [RHEA:41912]
  (2E)-octenoyl-[ACP] + NADPH + H(+) = octanoyl-[ACP] + NADP(+) [RHEA:41848]
  (3R)-hydroxyoctadecanoyl-[ACP] = (2E)-octadecenoyl-[ACP] + H2O [RHEA:41924]
  tetradecanoyl-[ACP] + H2O = tetradecanoate + holo-[ACP] + H(+) [RHEA:30123]
  holo-[ACP] + acetyl-CoA = acetyl-[ACP] + CoA [RHEA:41788]
  hexadecanoyl-[ACP] + H2O = hexadecanoate + holo-[ACP] + H(+) [RHEA:41932]
  3-oxooctadecanoyl-[ACP] + NADPH + H(+) = (3R)-hydroxyoctadecanoyl-[ACP] + NADP(+) [RHEA:41920]
Member: [acyl-carrier-protein] S-malonyltransferase (EC 2.3.1.39). Genes: Patk (DONATR_R13742, A0A851IZH5), Mcat (DONATR_R07599, A0A851JMY2)
  holo-[ACP] + malonyl-CoA = malonyl-[ACP] + CoA [RHEA:41792]
Member: very-long-chain (3R)-3-hydroxyacyl-CoA dehydratase (EC 4.2.1.134). Genes: Hacd4 (DONATR_R04151, A0A851IYI3), Hacd3 (DONATR_R12090, A0A851JED3), Hacd2 (DONATR_R04460, A0A851JKR8), Hacd1 (DONATR_R11376, A0A851JRJ1)
  a very-long-chain (3R)-3-hydroxyacyl-CoA = a very-long-chain (2E)-enoyl-CoA + H2O [RHEA:45812]
  (3R)-hydroxyhexadecanoyl-CoA = (2E)-hexadecenoyl-CoA + H2O [RHEA:39159]
